L-cysteine biosynthesis in Pigmentiphaga litoralis

Class: Amino-acid biosynthesis. Proteins placed by automatic annotation (unreviewed entries).

Sub-pathway: L-cysteine from L-serine
Step 2 of 2: cysteine synthase (EC 2.5.1.47). Genes: FHW18_005300 (A0A7Y9LQJ9)
  O-acetyl-L-serine + hydrogen sulfide = L-cysteine + acetate [RHEA:14829]
